MapMan bin: RNA processing > RNA modification > tRNA methylation > tRNA guanosine-methyltransferase (TRM5)
Species: Oryza alta
Database: MapMan bin assignment (PLAZA 5.0)
Identifier: 16.5.7.10
Parent bin: RNA processing > RNA modification > tRNA methylation

Genes assigned to this bin (4):
GWHGAZTO002828, GWHGAZTO019418, GWHGAZTO071058, GWHGAZTO055206
